Coenzyme A biosynthesis in Nesterenkonia sandarakina

Class: Cofactor biosynthesis. Proteins placed by automatic annotation (unreviewed entries).

Sub-pathway: CoA from (R)-pantothenate
Step 1 of 5: pantothenate kinase (EC 2.7.1.33). Genes: coaA (BCL67_102122, A0A2T0YS33), coaA (HNR11_000408, A0A7Z0J2H7)
  (R)-pantothenate + ATP = (R)-4'-phosphopantothenate + ADP + H(+) [RHEA:16373]
Step 3 of 5: phosphopantothenoylcysteine decarboxylase (EC 4.1.1.36); phosphopantothenate--cysteine ligase (CTP) (EC 6.3.2.5). Genes: coaBC (BCL67_10744, A0A2T0YLG7), coaBC (HNR11_002083, A0A7Z0EAR9)
  N-[(R)-4-phosphopantothenoyl]-L-cysteine + H(+) = (R)-4'-phosphopantetheine + CO2 [RHEA:16793]
  (R)-4'-phosphopantothenate + L-cysteine + CTP = N-[(R)-4-phosphopantothenoyl]-L-cysteine + CMP + diphosphate + H(+) [RHEA:19397]
Step 4 of 5: pantetheine-phosphate adenylyltransferase (EC 2.7.7.3). Genes: coaD (BCL67_11546, A0A2T0YFB3), coaD (HNR11_001925, A0A7Z0J3W5)
  (R)-4'-phosphopantetheine + ATP + H(+) = 3'-dephospho-CoA + diphosphate [RHEA:19801]
Step 5 of 5: dephospho-CoA kinase (EC 2.7.1.24). Genes: coaE (BCL67_1157, A0A2T0YEU7), coaE (HNR11_001957, A0A7Z0J446)
  3'-dephospho-CoA + ATP = ADP + CoA + H(+) [RHEA:18245]
